Entner-Doudoroff pathway in Bartonella henselae

Class: Carbohydrate metabolism. Proteins placed by automatic annotation (unreviewed entries).

Member: phosphogluconate dehydratase (EC 4.2.1.12). Genes: edd (Q8L203)
  6-phospho-D-gluconate = 2-dehydro-3-deoxy-6-phospho-D-gluconate + H2O [RHEA:17277]
